Organism: Peptoanaerobacter stomatis. Proteins placed by automatic annotation (unreviewed entries).

Sub-pathway: GMP from XMP (L-Gln route)
Step 1 of 1: GMP synthase (glutamine-hydrolyzing) (EC 6.3.5.2). Genes: guaA (HMPREF1143_1916, J6H311)
  XMP + L-glutamine + ATP + H2O = GMP + L-glutamate + AMP + diphosphate + 2 H(+) [RHEA:11680]

Pathway: GMP biosynthesis (purine metabolism) in Peptoanaerobacter stomatis.
